Alanine and Aspartate Metabolism in Devriesea agamarum IMP2
Subsystem of EMBL GEMs Devriesea agamarum IMP2, a genome-scale metabolic model of Devriesea agamarum IMP2. It holds 7 reactions and 9 genes.
The model file names no subsystems; reactions are grouped by the subsystem or pathway that their identifiers have in BiGG, VMH, KEGG or MetaCyc, so a group may be only a fragment of its pathway.

1. Alanine racemase, EC 5.1.1.1
   L-Alanine ⇌ D-Alanine  (cytosol)
   Genes: WP_084252993.1

2. L-alanine transaminase, EC 2.6.1.2
   2-Oxoglutarate + L-Alanine ⇌ L-Glutamate + Pyruvate  (cytosol)
   Genes: WP_058234899.1 or WP_058235417.1

3. Aspartate transaminase, EC 2.6.1.1
   2-Oxoglutarate + L-Aspartate ⇌ L-Glutamate + Oxaloacetate  (cytosol)
   Genes: WP_058234899.1 or WP_058235301.1 or WP_058235417.1 or WP_084253147.1

4. L-asparaginase, EC 3.5.1.38
   L-Asparagine + H2O → L-Aspartate + Ammonium  (periplasm)

5. L-asparaginase, EC 3.5.1.38
   L-Asparagine + H2O → L-Aspartate + Ammonium  (cytosol)
   Genes: WP_058235282.1

6. Asparagine synthase (glutamine-hydrolysing), EC 6.3.5.4
   L-Aspartate + ATP + L-Glutamine + H2O → AMP + L-Asparagine + L-Glutamate + H+ + Diphosphate  (cytosol)
   Genes: WP_058234447.1 or WP_084252971.1

7. L-aspartase, EC 4.3.1.1
   L-Aspartate → Fumarate + Ammonium  (cytosol)
   Genes: WP_084252979.1

Genes: WP_084252993.1, WP_058234899.1, WP_058235417.1, WP_058235282.1, WP_058234447.1, WP_084252971.1, WP_084252979.1, WP_058235301.1, WP_084253147.1